L-phenylalanine degradation in Parvularcula mediterranea

Class: Amino-acid degradation. Proteins placed by automatic annotation (unreviewed entries).

Sub-pathway: acetoacetate and fumarate from L-phenylalanine
Step 1 of 6: phenylalanine 4-monooxygenase (EC 1.14.16.1). Genes: HK107_13565 (A0A7Y3RNI2)
  (6R)-L-erythro-5,6,7,8-tetrahydrobiopterin + L-phenylalanine + O2 = (4aS,6R)-4a-hydroxy-L-erythro-5,6,7,8-tetrahydrobiopterin + L-tyrosine [RHEA:20273]
